# ATSBT5.2
Organism: Arabidopsis thaliana

Receptors in cell-cell communication lists:
BCA4 (Beta carbonic anhydrase 4): listed by PlantPhoneDB; from STRING